# Glycolysis / Gluconeogenesis - Paraprevotella clara
KEGG pathway pclr00010
Organism: Paraprevotella clara (Prokaryotes > Bacteria > Bacteroidota > Paraprevotella)
Genes are placed on KEGG's reference pathway by orthology. The organism may not use every step.
Class: Metabolism > Carbohydrate metabolism

Glycolysis is the process of converting glucose into pyruvate and generating small amounts of ATP (energy) and NADH (reducing power). It is a central pathway that produces important precursor metabolites: six-carbon compounds of glucose-6P and fructose-6P and three-carbon compounds of glycerone-P, glyceraldehyde-3P, glycerate-3P, phosphoenolpyruvate, and pyruvate. Acetyl-CoA, another important precursor metabolite, is produced by oxidative decarboxylation of pyruvate. When the enzyme genes of this pathway are examined in completely sequenced genomes, the reaction steps of three-carbon compounds from glycerone-P to pyruvate form a conserved core module, which is found in almost all organisms and which sometimes contains operon structures in bacterial genomes. Gluconeogenesis is a synthesis pathway of glucose from noncarbohydrate precursors. It is essentially a reversal of glycolysis with minor variations of alternative paths.

## Glycolysis (Embden-Meyerhof pathway), glucose => pyruvate (module M00001, partly present)
1) alpha-D-Glucose => alpha-D-Glucose 6-phosphate. ATP + alpha-D-Glucose <=> ADP + alpha-D-Glucose 6-phosphate (R01786, EC 2.7.1.2). Catalysed by glucokinase: PC1C4_23310.
2) alpha-D-Glucose 6-phosphate <=> D-Fructose 6-phosphate (R13199, EC 5.3.1.9). Catalysed by glucose-6-phosphate isomerase: pgi (PC1C4_14910).
3) D-Fructose 6-phosphate => D-Fructose 1,6-bisphosphate. ATP + D-Fructose 6-phosphate <=> ADP + D-Fructose 1,6-bisphosphate (R00756, EC 2.7.1.11). Catalysed by 6-phosphofructokinase 1: pfkA (PC1C4_13940).
4) D-Fructose 1,6-bisphosphate <=> Glycerone phosphate + D-Glyceraldehyde 3-phosphate (R01068, EC 4.1.2.13). Catalysed by fructose-bisphosphate aldolase, class II: PC1C4_29270.
5) Glycerone phosphate <=> D-Glyceraldehyde 3-phosphate. Reaction R01015. No gene is listed for this step.
6) D-Glyceraldehyde 3-phosphate <=> 3-Phospho-D-glyceroyl phosphate. D-Glyceraldehyde 3-phosphate + Orthophosphate + NAD+ <=> 3-Phospho-D-glyceroyl phosphate + NADH + H+ (R01061, EC 1.2.1.12). Catalysed by glyceraldehyde 3-phosphate dehydrogenase (phosphorylating): PC1C4_27100.
7) 3-Phospho-D-glyceroyl phosphate <=> 3-Phospho-D-glycerate. ATP + 3-Phospho-D-glycerate <=> ADP + 3-Phospho-D-glyceroyl phosphate (R01512, EC 2.7.2.3). Catalysed by phosphoglycerate kinase: pgk (PC1C4_18130).
8) 3-Phospho-D-glycerate <=> 2-Phospho-D-glycerate. 2-Phospho-D-glycerate <=> 3-Phospho-D-glycerate (R01518, EC 5.4.2.12). Catalysed by 2,3-bisphosphoglycerate-independent phosphoglycerate mutase: gpmI (PC1C4_08130); 2,3-bisphosphoglycerate-independent phosphoglycerate mutase: PC1C4_11880.
9) 2-Phospho-D-glycerate <=> Phosphoenolpyruvate. 2-Phospho-D-glycerate <=> Phosphoenolpyruvate + H2O (R00658, EC 4.2.1.11). Catalysed by enolase 1/2/3: eno (PC1C4_15150).
10) Phosphoenolpyruvate => Pyruvate. ATP + Pyruvate <=> ADP + Phosphoenolpyruvate (R00200, EC 2.7.1.40). Catalysed by pyruvate kinase: PC1C4_03290.

## Gluconeogenesis, oxaloacetate => fructose-6P (module M00003, partly present)
1) Oxaloacetate => Phosphoenolpyruvate. ATP + Oxaloacetate <=> ADP + Phosphoenolpyruvate + CO2 (R00341, EC 4.1.1.49). Catalysed by phosphoenolpyruvate carboxykinase (ATP): pckA (PC1C4_04850).
2) Phosphoenolpyruvate <=> 2-Phospho-D-glycerate. Reaction R00658 (eno), as in step 9 of module M00001.
3) 2-Phospho-D-glycerate <=> 3-Phospho-D-glycerate. Reaction R01518 (gpmI, PC1C4_11880), as in step 8 of module M00001.
4) 3-Phospho-D-glycerate <=> 3-Phospho-D-glyceroyl phosphate. Reaction R01512 (pgk), as in step 7 of module M00001.
5) 3-Phospho-D-glyceroyl phosphate <=> D-Glyceraldehyde 3-phosphate. Reaction R01061 (PC1C4_27100), as in step 6 of module M00001.
6) D-Glyceraldehyde 3-phosphate <=> Glycerone phosphate. Reaction R01015. No gene is listed for this step.
7) Glycerone phosphate + D-Glyceraldehyde 3-phosphate <=> D-Fructose 1,6-bisphosphate. Reaction R01068 (PC1C4_29270), as in step 4 of module M00001.
8) D-Fructose 1,6-bisphosphate => D-Fructose 6-phosphate. D-Fructose 1,6-bisphosphate + H2O <=> D-Fructose 6-phosphate + Orthophosphate (R00762, EC 3.1.3.11). Catalysed by fructose-1,6-bisphosphatase III: fbp (PC1C4_24800).

## Further reactions
  Pyruvate <=> Acetyl-CoA. 2 Reduced ferredoxin + Acetyl-CoA + CO2 + 2 H+ <=> 2 Oxidized ferredoxin + Pyruvate + CoA (R01196, EC 1.2.7.1, 1.2.7.11). Catalysed by 2-oxoglutarate/2-oxoacid ferredoxin oxidoreductase subunit alpha: PC1C4_04880, PC1C4_24010; 2-oxoglutarate/2-oxoacid ferredoxin oxidoreductase subunit beta: PC1C4_04870, PC1C4_24030; pyruvate-ferredoxin/flavodoxin oxidoreductase: PC1C4_12770.
  alpha-D-Glucose <=> beta-D-Glucose (R01602, EC 5.1.3.3). Catalysed by aldose 1-epimerase: PC1C4_15190, PC1C4_19930, PC1C4_19960.
  beta-D-Glucose => beta-D-Glucose 6-phosphate. ATP + beta-D-Glucose <=> ADP + beta-D-Glucose 6-phosphate (R01600, EC 2.7.1.2). Catalysed by glucokinase: PC1C4_23310.
  alpha-D-Glucose 6-phosphate <=> beta-D-Glucose 6-phosphate (R02739, EC 5.3.1.9). Catalysed by glucose-6-phosphate isomerase: pgi.
  alpha-D-Glucose 6-phosphate <=> beta-D-Fructose 6-phosphate (R02740, EC 5.3.1.9). Catalysed by glucose-6-phosphate isomerase: pgi.
  D-Fructose 6-phosphate <=> D-Fructose 1,6-bisphosphate. Diphosphate + D-Fructose 6-phosphate <=> Orthophosphate + D-Fructose 1,6-bisphosphate (R00764, EC 2.7.1.90). Catalysed by diphosphate-dependent phosphofructokinase: pfp (PC1C4_21340).
  Pyruvate <=> Phosphoenolpyruvate. ATP + Pyruvate + Orthophosphate <=> AMP + Phosphoenolpyruvate + Diphosphate (R00206, EC 2.7.9.1). Catalysed by pyruvate, orthophosphate dikinase: PC1C4_22580.
  Acetate => Acetyl-CoA. ATP + Acetate + CoA <=> AMP + Diphosphate + Acetyl-CoA (R00235, EC 6.2.1.1). Catalysed by acetyl-CoA synthetase: PC1C4_17000.
  D-Glucose 1-phosphate => alpha-D-Glucose. D-Glucose 1-phosphate + H2O <=> alpha-D-Glucose + Orthophosphate (R00947, EC 3.1.3.10). Catalysed by glucose-1-phosphatase: PC1C4_08910.
  D-Glucose 1-phosphate <=> alpha-D-Glucose 6-phosphate (R00959, EC 5.4.2.2). Catalysed by phosphoglucomutase: PC1C4_24850.

## Compounds on the reference map, across all species
Pyruvate; Acetyl-CoA; D-Glucose; Acetate; Oxaloacetate; Thiamin diphosphate; Phosphoenolpyruvate; Acetaldehyde; D-Fructose 6-phosphate; D-Glucose 1-phosphate; Glycerone phosphate; D-Glyceraldehyde 3-phosphate; (S)-Lactate; 3-Phospho-D-glycerate; beta-D-Glucose; 3-Phospho-D-glyceroyl phosphate; alpha-D-Glucose; D-Fructose 1,6-bisphosphate; Ethanol; 2-Phospho-D-glycerate; alpha-D-Glucose 6-phosphate; 2,3-Bisphospho-D-glycerate; beta-D-Glucose 6-phosphate; Salicin; 2-(alpha-Hydroxyethyl)thiamine diphosphate; Arbutin; Arbutin 6-phosphate; Salicin 6-phosphate; Enzyme N6-(lipoyl)lysine; Enzyme N6-(dihydrolipoyl)lysine; [Dihydrolipoyllysine-residue acetyltransferase] S-acetyldihydrolipoyllysine

## Modules complete in this genome
  Pyruvate oxidation, pyruvate => acetyl-CoA (M00307)

## Related pathways
  Citrate cycle (TCA cycle); Pentose phosphate pathway; Starch and sucrose metabolism; Pyruvate metabolism; Propanoate metabolism; Carbon fixation by Calvin cycle
